Fatty acid and lipid metabolism

Organism: Sorghum bicolor
Source: Plant Reactome R-SBI-3906998; GO: lipid metabolic process (GO:0006629)

Inferred computationally, by protein orthology, from the curated rice pathway; names of forms and residue numbers follow that pathway's proteins.

Part of: Metabolism and regulation
Child pathways:
- Choline biosynthesis I (followed by: Choline biosynthesis III)
- Choline biosynthesis III
- Acyl-CoA synthetase pathway
- Cholesterol biosynthesis I
- Cholesterol biosynthesis II (via 24,25-dihydrolanosterol)
- Cholesterol biosynthesis III (via desmosterol)
- Glycolipid desaturation
- Lipid-A-precursor biosynthesis
- Cardiolipin biosynthesis
- Phospholipid biosynthesis I
- Sphingolipid metabolism

Participating genes (sub-pathways included) (78): DES2, DES3, LOC110429766, LOC110431696, LOC110432009, LOC110433280, LOC110433400, LOC110433898, LOC110435045, LOC110435564, LOC8054332, LOC8054460, LOC8054712, LOC8054988, LOC8055035, LOC8055036, LOC8055124, LOC8055129, LOC8055482, LOC8058601, LOC8059185, LOC8059396, LOC8060260, LOC8060698, LOC8061030, LOC8061059, LOC8061131, LOC8061435, LOC8062295, LOC8062737, LOC8062892, LOC8063104, LOC8063105, LOC8065077, LOC8065475, LOC8066433, LOC8068243, LOC8068336, LOC8069007, LOC8069640, LOC8070567, LOC8070747, LOC8071505, LOC8071513, LOC8072082, LOC8072381, LOC8072903, LOC8073166, LOC8073961, LOC8074565, LOC8076124, LOC8077048, LOC8077390, LOC8077410, LOC8077702, LOC8078055, LOC8078760, LOC8078808, LOC8079060, LOC8079222, LOC8079358, LOC8079958, LOC8080075, LOC8080948, LOC8081286, LOC8081454, LOC8081534, LOC8082357, LOC8082380, LOC8082400, LOC8082875, LOC8083935, LOC8084033, LOC8084992, LOC8085052, LOC8085735, SORBI_3003G106600, SORBI_3004G337066